A KEGG organism pathway
Organism: Hafnia paralvei (Prokaryotes > Bacteria > Enterobacteria > Hafnia)
The steps and any description are KEGG's general ones. This genome's genes are matched to them by orthology.
Only part of this genome's gene assignments is listed here.

Reaction sequence 1
Step 1: L-Valine <=> 3-Methyl-2-oxobutanoic acid. L-Valine + 2-Oxoglutarate <=> 3-Methyl-2-oxobutanoic acid + L-Glutamate (R01214, EC 2.6.1.42). Catalysed by branched-chain amino acid aminotransferase: AL518_03975.
Step 2: 3-Methyl-2-oxobutanoic acid => 2-Dehydropantoate. 5,10-Methylenetetrahydrofolate + 3-Methyl-2-oxobutanoic acid + H2O <=> Tetrahydrofolate + 2-Dehydropantoate (R01226, EC 2.1.2.11). Catalysed by 3-methyl-2-oxobutanoate hydroxymethyltransferase: panB (AL518_08670).
Step 3: 2-Dehydropantoate <=> (R)-Pantoate. (R)-Pantoate + NADP+ <=> 2-Dehydropantoate + NADPH + H+ (R02472, EC 1.1.1.169). Catalysed by 2-dehydropantoate 2-reductase: AL518_09985.
Step 4: New starting compound: L-Aspartate => beta-Alanine. L-Aspartate <=> beta-Alanine + CO2 (R00489, EC 4.1.1.11). Catalysed by aspartate 1-decarboxylase: panD (AL518_08660).
Step 5: (R)-Pantoate + beta-Alanine => Pantothenate. ATP + (R)-Pantoate + beta-Alanine <=> AMP + Diphosphate + Pantothenate (R02473, EC 6.3.2.1). Catalysed by pantoate--beta-alanine ligase: AL518_08665.

Reaction sequence 2
Step 1: Pantothenate => D-4'-Phosphopantothenate. ATP + Pantothenate <=> ADP + D-4'-Phosphopantothenate (R03018, EC 2.7.1.33). Catalysed by type I pantothenate kinase: AL518_03415.
Step 2: D-4'-Phosphopantothenate => (R)-4'-Phosphopantothenoyl-L-cysteine. CTP + D-4'-Phosphopantothenate + L-Cysteine <=> CMP + Diphosphate + (R)-4'-Phosphopantothenoyl-L-cysteine (R04231, EC 6.3.2.5). Catalysed by phosphopantothenoylcysteine decarboxylase / phosphopantothenate---cysteine ligase: coaBC (AL518_04395).
Step 3: (R)-4'-Phosphopantothenoyl-L-cysteine => Pantetheine 4'-phosphate. (R)-4'-Phosphopantothenoyl-L-cysteine <=> Pantetheine 4'-phosphate + CO2 (R03269, EC 4.1.1.36). Catalysed by phosphopantothenoylcysteine decarboxylase / phosphopantothenate---cysteine ligase: coaBC.
Step 4: Pantetheine 4'-phosphate <=> Dephospho-CoA. ATP + Pantetheine 4'-phosphate <=> Diphosphate + Dephospho-CoA (R03035, EC 2.7.7.3). Catalysed by pantetheine-phosphate adenylyltransferase: AL518_04370.
Step 5: Dephospho-CoA => CoA. ATP + Dephospho-CoA <=> ADP + CoA (R00130, EC 2.7.1.24). Catalysed by dephospho-CoA kinase: AL518_08545.

Further reactions
* Pantetheine 4'-phosphate <=> Dephospho-CoA. Dephospho-CoA + H2O <=> Pantetheine 4'-phosphate + AMP (R03036, EC 3.6.1.9). Catalysed by nucleoside triphosphate diphosphatase: AL518_19595.
* CoA + Apo-[acyl-carrier protein] => Acyl-carrier protein + Adenosine 3',5'-bisphosphate. CoA + Apo-[acyl-carrier protein] <=> Adenosine 3',5'-bisphosphate + Acyl-carrier protein (R01625, EC 2.7.8.7). Catalysed by holo-[acyl-carrier protein] synthase: acpS (AL518_19695); enterobactin synthetase component D / holo-[acyl-carrier protein] synthase: AL518_02590.
* Acyl-carrier protein => Pantetheine 4'-phosphate + Apo-[acyl-carrier protein]. Acyl-carrier protein + H2O <=> Pantetheine 4'-phosphate + Apo-[acyl-carrier protein] (R01623, EC 3.1.4.14). Catalysed by acyl carrier protein phosphodiesterase: AL518_09875.
* Pyruvate => (S)-2-Acetolactate. (S)-2-Acetolactate + CO2 <=> 2 Pyruvate (R00226, EC 2.2.1.6). Catalysed by acetolactate synthase I/II/III large subunit: AL518_01160, AL518_03985, AL518_08420; acetolactate synthase I/III small subunit: AL518_08425; acetolactate synthase II small subunit: AL518_03980.
* (S)-2-Acetolactate => (R)-2,3-Dihydroxy-3-methylbutanoate. (R)-2,3-Dihydroxy-3-methylbutanoate + NADP+ <=> (S)-2-Acetolactate + NADPH + H+ (R04439, EC 1.1.1.86). Catalysed by ketol-acid reductoisomerase: AL518_03955.
* (R)-2,3-Dihydroxy-3-methylbutanoate => 3-Methyl-2-oxobutanoic acid. (R)-2,3-Dihydroxy-3-methylbutanoate <=> 3-Methyl-2-oxobutanoic acid + H2O (R04441, EC 4.2.1.9). Catalysed by dihydroxy-acid dehydratase: AL518_03970, ilvD (AL518_06715).
* 5,6-Dihydrouracil => 3-Ureidopropionate. 5,6-Dihydrouracil + H2O <=> 3-Ureidopropionate (R02269, EC 3.5.2.2). Catalysed by dihydropyrimidinase: hydA (AL518_06595).
* Pantetheine => Pantetheine 4'-phosphate. ATP + Pantetheine <=> ADP + Pantetheine 4'-phosphate (R02971, EC 2.7.1.33). Catalysed by type I pantothenate kinase: AL518_03415.
* N-((R)-Pantothenoyl)-L-cysteine => (R)-4'-Phosphopantothenoyl-L-cysteine. ATP + N-((R)-Pantothenoyl)-L-cysteine <=> ADP + (R)-4'-Phosphopantothenoyl-L-cysteine (R04391, EC 2.7.1.33). Catalysed by type I pantothenate kinase: AL518_03415.

Name of this pathway: Pantothenate and CoA biosynthesis - Hafnia paralvei
KEGG pathway hpar00770
Class: Metabolism > Metabolism of cofactors and vitamins

Modules complete in this genome
* Valine/isoleucine biosynthesis, pyruvate => valine / 2-oxobutanoate => isoleucine (M00019)
* Pantothenate biosynthesis, valine/L-aspartate => pantothenate (M00119)
* Coenzyme A biosynthesis, pantothenate => CoA (M00120)
